Organism: Micromonospora yangpuensis. Proteins placed by automatic annotation (unreviewed entries).

Sub-pathway: sirohydrochlorin from precorrin-2
Step 1 of 1: precorrin-2 dehydrogenase (EC 1.3.1.76). Genes: GA0070617_4709 (A0A1C6V5E5)
  precorrin-2 + NAD(+) = sirohydrochlorin + NADH + 2 H(+) [RHEA:15613]

Pathway: siroheme biosynthesis (porphyrin-containing compound metabolism) in Micromonospora yangpuensis.
